# Renin-angiotensin system - Macaca thibetana thibetana (Pere David's macaque)
KEGG pathway mthb04614
Organism: Macaca thibetana thibetana (Pere David's macaque) (Eukaryotes > Animals > Mammals > Primates)
Genes are placed on KEGG's reference pathway by orthology. The organism may not use every step.
Class: Organismal Systems > Endocrine system

Interactions and regulation (reference wiring, genes placed by orthology)
- Key: -> activation, -| inhibition, => induced expression, =| repressed expression, --- binding, -+- dissociation, ..> indirect effect, -/- lost interaction, ... state change.
- Angiotensin (1-7) -> MAS1
- Alamandine -> MRGPRD
- REN -> ATP6AP2
- Angiotensin II -> AGTR2; AGTR1
- Angiotensin A -> AGTR2; AGTR1
- Angiotensin IV -> LNPEP
- Angiotensin III -> AGTR2; AGTR1

Genes
- LNPEP (126957459): leucyl-cystinyl aminopeptidase isoform X1 [K01257; EC 3.4.11.3]
- 126938330: LOW QUALITY PROTEIN: angiotensin-converting enzyme-like protein Ace3 [K01283; EC 3.4.15.1]
- 126939540: angiotensin-converting enzyme isoform X1 [K01283; EC 3.4.15.1]
- PRCP (126934904): lysosomal Pro-X carboxypeptidase isoform X1 [K01285; EC 3.4.16.2]
- CTSG (126959476): cathepsin G [K01319; EC 3.4.21.20]
- PREP (126952292): prolyl endopeptidase isoform X1 [K01322; EC 3.4.21.26]
- 126943132: kallikrein-2 isoform X1 [K01325; EC 3.4.21.35]
- KLK1 (126943136): kallikrein-1 [K01325; EC 3.4.21.35]
- CMA1 (126959477): chymase [K01329; EC 3.4.21.39]
- REN (126939551): renin [K01380; EC 3.4.23.15]
- MME (126947517): neprilysin [K01389; EC 3.4.24.11]
- THOP1 (126942541): thimet oligopeptidase isoform X1 [K01392; EC 3.4.24.15]
- NLN (126956641): neurolysin, mitochondrial isoform X1 [K01393; EC 3.4.24.16]
- AGTR1 (126947490): type-1 angiotensin II receptor [K04166]
- AGTR2 (126946623): angiotensin II receptor type 2 [K04167]
- MAS1 (126953663): proto-oncogene Mas [K04303]
- MRGPRD (126935962): Mas-related G protein-coupled receptor member D [K08392]
- CPA3 (126947495): mast cell carboxypeptidase A isoform X1 [K08780; EC 3.4.17.1]
- ACE2 (126946901): angiotensin-converting enzyme 2 [K09708; EC 3.4.17.23]
- AGT (126942065): angiotensinogen isoform X1 [K09821]
- ANPEP (126958902): aminopeptidase N [K11140; EC 3.4.11.2]
- ENPEP (126954926): glutamyl aminopeptidase [K11141; EC 3.4.11.7]
- CTSA (126963826): lysosomal protective protein isoform X1 [K13289; EC 3.4.16.5]
- ATP6AP2 (126946940): renin receptor [K19514]
